# Palmitate Biosynthesis 2 (SMP0549095)

Organism: actinobacillus succinogenes 130Z
Category: Metabolite Pathway / Metabolic

## Summary
Palmitate is synthesized by stepwise condensation of C2 units to a growing acyl chain. Each elongation cycle results in the addition of two carbons to the acyl chain, and consists of four separate reactions. The pathway starts with acetyl-CoA interacting with hydrogen carbonate through an ATP driven acetyl-CoA carboxylase resulting in a phosphate, an ADP , a hydrogen ion and a malonyl-CoA. The latter compound interacts with a holo-[acp] through a malonyl-CoA-ACP transacylase resulting in a CoA and a malonyl-[acp]. This compound interacts with hydrogen ion, acetyl-CoA through a KASIII resulting in a CoA, carbon dioxide and an acetoacetyl-[acp]. The latter compound interacts with a hydrogen ion through a NADPH driven 3-oxoacyl-[acyl-carrier-protein] reductase resulting in an NADP and a (R) 3-Hydroxybutanoyl-[acp](1). This compound is then dehydrated by a 3-hydroxyacyl-[acyl-carrier-protein] dehydratase resulting in the release of water and a crotonyl-[acp](2). The crotonyl-[acp] interacts with a hydrogen ion through a NADH enoyl-[acyl-carrier-protein] reductase(NAD) resulting in NAD and a butyryl-[acp](3). The butyryl-[acp] interacts with a hydrogen ion, a malonyl-[acp] through a KASI resulting in a holo-[acp],carbon dioxide and a 3-oxo-hexanoyl-[acp](4). The 3-oxo-hexanoyl-[acp] interacts with a hydrogen ion through a NADPH driven 3-oxoacyl-[acyl-carrier-protein] reductase resulting in an NADP and a (R) 3-Hydroxyhexanoyl-[acp](1). This compound is then dehydrated by a 3-hydroxyacyl-[acyl-carrier-protein] dehydratase resulting in the release of water and a trans hex-2-enoyl-[acp](2). The trans hex-2-enoyl-[acp] interacts with a hydrogen ion through a NADH enoyl-[acyl-carrier-protein] reductase(NAD) resulting in NAD and a hexanoyl-[acp](3). The hexanoyl-[acp] interacts with a hydrogen ion, a malonyl-[acp] through a KASI resulting in a holo-[acp],carbon dioxide and a 3-oxo-octanoyl-[acp](4). The 3-oxo-octanoyl-[acp] interacts with a hydrogen ion through a NADPH driven 3-oxoacyl-[acyl-carrier-protein] reductase resulting in an NADP and a (R) 3-Hydroxyoctanoyl-[acp](1). This compound is then dehydrated by a 3-hydroxyacyl-[acyl-carrier-protein] dehydratase resulting in the release of water and a trans oct-2-enoyl-[acp](2). The trans oct-2-enoyl-[acp] interacts with a hydrogen ion through a NADH enoyl-[acyl-carrier-protein] reductase(NAD) resulting in NAD and a octanoyl-[acp](3). The octanoyl-[acp] interacts with a hydrogen ion, a malonyl-[acp] through a KASI resulting in a holo-[acp],carbon dioxide and a 3-oxo-decanoyl-[acp](4). The 3-oxo-decanoyl-[acp] interacts with a hydrogen ion through a NADPH driven 3-oxoacyl-[acyl-carrier-protein] reductase resulting in an NADP and a (R) 3-Hydroxydecanoyl-[acp](1). This compound is then dehydrated by a 3-hydroxyacyl-[acyl-carrier-protein] dehydratase resulting in the release of water and a trans-delta2-decenoyl-[acp](2). The a trans-delta2-decenoyl-[acp] interacts with a hydrogen ion through a NADH enoyl-[acyl-carrier-protein] reductase(NAD) resulting in NAD and a decanoyl-[acp](3). The decanoyl-[acp] interacts with a malonyl-[acp] through a KASI resulting in a holo-[acp],carbon dioxide and a 3-oxo-dodecanoyl-[acp](4). The 3-oxo-dodecanoyl-[acp ]interacts with a hydrogen ion through a NADPH driven 3-oxoacyl-[acyl-carrier-protein] reductase resulting in an NADP and a (R) 3-Hydroxydodecanoyl-[acp](1). This compound is then dehydrated by a 3-hydroxyacyl-[acyl-carrier-protein] dehydratase resulting in the release of water and a trans dodec-2-enoyl-[acp](2). The trans dodec-2-enoyl-[acp] interacts with a hydrogen ion through a NADH enoyl-[acyl-carrier-protein] reductase(NAD) resulting in NAD and a dodecanoyl-[acp](3). This compound can either react with water spontaneously resulting in a hydrogen ion, a holo-[acp] and a dodecanoic acid or it interacts with a hydrogen ion, a malonyl-[acp] through a KASI resulting in a holo-[acp],carbon dioxide and a 3-oxo-myristoyl-[acp](4). The 3-oxo-myristoyl-[acp] interacts with a hydrogen ion through a NADPH driven 3-oxoacyl-[acyl-carrier-protein] reductase resulting in an NADP and a (3R) 3-Hydroxymyristoyl-[acp](1). This compound is then dehydrated by a 3-hydroxyacyl-[acyl-carrier-protein] dehydratase resulting in the release of water and a trans tetradec-2-enoyl-[acp](2). This compound interacts with a hydrogen ion, through a NADH-driven KASI resulting in a NAD and a myristoyl-[acp]. Myristoyl-[acp] with a hydrogen ion, a malonyl-[acp] through a KASI resulting in a holo-[acp],carbon dioxide and a 3-oxo-palmitoyl-[acp](4). The 3-oxo-palmitoyl-[acp] interacts with a hydrogen ion through a NADPH driven 3-oxoacyl-[acyl-carrier-protein] reductase resulting in an NADP and a (3R) 3-Hydroxypalmitoyl-[acp](1). This compound is then dehydrated by a 3-hydroxyacyl-[acyl-carrier-protein] dehydratase resulting in the release of water and a trans hexadecenoyl-[acp](2). The trans hexadecenoyl-[acp] interacts with a hydrogen ion through a NADH enoyl-[acyl-carrier-protein] reductase(NAD) resulting in NAD and a palmitoyl-[acp](3). Palmitoyl then reacts with water spontaneously resulting in a hydrogen ion, a holo-[acp] and palmitic acid. No integral membrane protein required for long chain fatty acid uptake has been identified in E. coli. The transport of long chain fatty acids across the cytoplasmic membrane is dependent on fatty acyl-CoA synthetase. An energised membrane is necessary for fatty acid transport and it has been suggested that uncharged fatty acids flip across the inner membrane by diffusion.

## Reactions among these elements
1. Acetyl-CoA + Hydrogen carbonate + Adenosine triphosphate => Adenosine diphosphate + Phosphate + Hydrogen Ion + Malonyl-CoA; catalyst: acetyl-CoA carboxylase, Acetyl-CoA carboxylase

## Compounds and other labels in the diagram
(3R)-3-hydroxymyristoyl-[acp] ; (R)-3-hydroxybutanoyl-[acp]; (R)-3-hydroxydodecanoyl-[acp] ; (R)-3-hydroxyhexanoyl-[acp] ; (R)-3-hydroxyoctanoyl-[acp] ; (R)-3-hydroxypalmitoyl-[acp] ; 3-oxo-decanoyl-[acp] ; 3-oxo-dodecanoyl-[acp] ; 3-oxo-hexanoyl-[acp] ; 3-oxo-myristoyl-[acp] ; 3-oxo-octanoyl-[acp] ; 3-oxo-palmitoyl-[acp]; acetoacetyl-[acp]; Acetyl-CoA; Adenosine diphosphate; Adenosine triphosphate; a holo-[acyl-carrier protein]; a malonyl-[acp]; an (R)-3-hydroxydecanoyl-[acp] ; a trans-Δ2-decenoyl-[acp] ; butyryl-[acp] ; Carbon dioxide; Coenzyme A; crotonyl-[acp] ; decanoyl-[acp] ; Dodecanoate (N-C12:0); dodecanoyl-[acp] ; hexanoyl-[acyl-carrier-protein] ; Hydrogen carbonate; Hydrogen Ion; Lipoic Acid; Malonyl-CoA;  myristoyl-[acp]; NAD; NADH; NAD  H+; NADP; NADPH; Octanoyl-[acyl-carrier protein]; Palmitic acid; palmitoyl-[acp]; Phosphate; trans dodec-2-enoyl-[acp]; trans hex-2-enoyl-[acp]; trans hexadecenoyl-[acp];  trans oct-2-enoyl-[acp] ; trans tetradec-2-enoyl-[acp]; Water

## References
PMID 1355089, PMID 9339543, PMID 9278503, PMID 3040739